# Carbon fixation in photosynthetic organisms - Chitinophaga pendula
KEGG pathway chf00710
Organism: Chitinophaga pendula (Prokaryotes > Bacteria > Bacteroidota > Chitinophaga)
The steps and any description are KEGG's general ones. This genome's genes are matched to them by orthology.
Only part of this genome's gene assignments is listed here.
Class: Metabolism > Energy metabolism

[CAM (Crassulacean acid metabolism), dark (module M00168, complete in this genome)]
(1) Phosphoenolpyruvate + CO2 => Oxaloacetate. Orthophosphate + Oxaloacetate <=> H2O + Phosphoenolpyruvate + CO2 (R00345, EC 4.1.1.31). Catalysed by phosphoenolpyruvate carboxylase: KTO58_20065.
(2) Oxaloacetate => (S)-Malate. (S)-Malate + NAD+ <=> Oxaloacetate + NADH + H+ (R00342, EC 1.1.1.37). Catalysed by malate dehydrogenase: mdh (KTO58_18415).

[Reductive pentose phosphate cycle (Calvin cycle) (module M00165, partly present)]
(1) CO2 + D-Ribulose 1,5-bisphosphate => 3-Phospho-D-glycerate. Reaction R00024.
(2) 3-Phospho-D-glycerate => 3-Phospho-D-glyceroyl phosphate. ATP + 3-Phospho-D-glycerate <=> ADP + 3-Phospho-D-glyceroyl phosphate (R01512, EC 2.7.2.3). Catalysed by phosphoglycerate kinase: KTO58_20660.
(3) 3-Phospho-D-glyceroyl phosphate => D-Glyceraldehyde 3-phosphate. D-Glyceraldehyde 3-phosphate + Orthophosphate + NAD+ <=> 3-Phospho-D-glyceroyl phosphate + NADH + H+ (R01061, EC 1.2.1.12). Catalysed by glyceraldehyde 3-phosphate dehydrogenase (phosphorylating): gap (KTO58_02840), gap (KTO58_20665).
(4) D-Glyceraldehyde 3-phosphate <=> Glycerone phosphate (R01015, EC 5.3.1.1). Catalysed by triosephosphate isomerase (TIM): tpiA (KTO58_04295).
(5) D-Glyceraldehyde 3-phosphate + Glycerone phosphate => D-Fructose 1,6-bisphosphate. D-Fructose 1,6-bisphosphate <=> Glycerone phosphate + D-Glyceraldehyde 3-phosphate (R01068, EC 4.1.2.13). Catalysed by fructose-bisphosphate aldolase, class II: fbaA (KTO58_08315); fructose-bisphosphate aldolase, class I: KTO58_15655.
(6) D-Fructose 1,6-bisphosphate => D-Fructose 6-phosphate. D-Fructose 1,6-bisphosphate + H2O <=> D-Fructose 6-phosphate + Orthophosphate (R00762, EC 3.1.3.11). Catalysed by fructose-1,6-bisphosphatase I: fbp (KTO58_06275).
(7) D-Fructose 6-phosphate + D-Glyceraldehyde 3-phosphate <=> D-Erythrose 4-phosphate + D-Xylulose 5-phosphate (R01067, EC 2.2.1.1). Catalysed by transketolase: KTO58_25870, KTO58_26690.
(8) D-Erythrose 4-phosphate + Glycerone phosphate => Sedoheptulose 1,7-bisphosphate. Sedoheptulose 1,7-bisphosphate <=> Glycerone phosphate + D-Erythrose 4-phosphate (R01829, EC 4.1.2.13). Catalysed by fructose-bisphosphate aldolase, class II: fbaA; fructose-bisphosphate aldolase, class I: KTO58_15655.
(9) From the product of step 7: D-Erythrose 4-phosphate + D-Fructose 6-phosphate => Sedoheptulose 7-phosphate + D-Glyceraldehyde 3-phosphate. Sedoheptulose 7-phosphate + D-Glyceraldehyde 3-phosphate <=> D-Erythrose 4-phosphate + D-Fructose 6-phosphate (R08575, EC 2.2.1.2). Catalysed by transaldolase: fsa (KTO58_18260).
(10) From the product of step 8: Sedoheptulose 1,7-bisphosphate => Sedoheptulose 7-phosphate. Reaction R01845.
(11) Sedoheptulose 7-phosphate + D-Glyceraldehyde 3-phosphate <=> D-Ribose 5-phosphate + D-Xylulose 5-phosphate (R01641, EC 2.2.1.1). Catalysed by transketolase: KTO58_25870, KTO58_26690.
(12) D-Ribose 5-phosphate <=> D-Ribulose 5-phosphate (R01056, EC 5.3.1.6). Catalysed by ribose 5-phosphate isomerase A: rpiA (KTO58_23860); ribose 5-phosphate isomerase B: rpiB (KTO58_22450).
(13) From the product of step 11: D-Xylulose 5-phosphate => D-Ribulose 5-phosphate. D-Ribulose 5-phosphate <=> D-Xylulose 5-phosphate (R01529, EC 5.1.3.1). Catalysed by ribulose-phosphate 3-epimerase: rpe (KTO58_06130).
(14) D-Ribulose 5-phosphate => D-Ribulose 1,5-bisphosphate. Reaction R01523.

[Further reactions]
- Oxaloacetate => Phosphoenolpyruvate. ATP + Oxaloacetate <=> ADP + Phosphoenolpyruvate + CO2 (R00341, EC 4.1.1.49). Catalysed by phosphoenolpyruvate carboxykinase (ATP): pckA (KTO58_00375).
- (S)-Malate <=> Pyruvate + CO2. (S)-Malate + NADP+ <=> Pyruvate + CO2 + NADPH + H+ (R00216, EC 1.1.1.40). Catalysed by malate dehydrogenase (oxaloacetate-decarboxylating)(NADP+): KTO58_21385.

[Modules complete in this genome]
- CAM (Crassulacean acid metabolism), dark (M00168)
